Organism: Tenebrionibacter intestinalis. Proteins placed by automatic annotation (unreviewed entries).

Member. Genes: hypF (JJB97_14460, A0A8K0Y0D1)
  C-terminal L-cysteinyl-[HypE protein] + carbamoyl phosphate + ATP + H2O = C-terminal S-carboxamide-L-cysteinyl-[HypE protein] + AMP + phosphate + diphosphate + H(+) [RHEA:55636]
Other members. Genes: JJB97_14390 (A0A8K0V7H2)

Pathway: [NiFe] hydrogenase maturation (protein modification) in Tenebrionibacter intestinalis.
